# LOC_Os03g09170 targets (part 2 of 10)

Organism: Oryza sativa Japonica Group
Source: PlantRegMap

Genes with the motif in their promoter, continued:
LOC_Os11g22810, LOC_Os06g51300, LOC_Os03g38520, LOC_Os12g04090, LOC_Os04g59520, LOC_Os03g06900, LOC_Os09g35850, LOC_Os12g17730, LOC_Os12g21940, LOC_Os08g43360, LOC_Os03g15850, LOC_Os08g44030, LOC_Os02g48280, LOC_Os10g11012, LOC_Os07g26350, LOC_Os01g03030, LOC_Os03g50220, LOC_Os03g15630, LOC_Os09g20340, LOC_Os11g02690, LOC_Os04g57020, LOC_Os12g13295, LOC_Os02g04800, LOC_Os01g62040, LOC_Os04g41300,
LOC_Os10g37960, LOC_Os11g41250, LOC_Os09g07780, LOC_Os01g59990, LOC_Os12g23514, LOC_Os01g08700, LOC_Os03g56140, LOC_Os03g04990, LOC_Os08g33154, LOC_Os12g16480, LOC_Os01g44394, LOC_Os08g05820, LOC_Os05g32330, LOC_Os11g40330, LOC_Os04g01990, LOC_Os01g65580, LOC_Os04g36000, LOC_Os01g65760, LOC_Os09g20050, LOC_Os10g38920, LOC_Os03g16460, LOC_Os07g13540, LOC_Os09g35910, LOC_Os08g04150, LOC_Os01g08510,
LOC_Os03g08690, LOC_Os05g02080, LOC_Os03g55480, LOC_Os11g30210, LOC_Os07g23110, LOC_Os03g33150, LOC_Os02g55530, LOC_Os07g31630, LOC_Os10g06310, LOC_Os04g47810, LOC_Os06g30830, LOC_Os02g56990, LOC_Os08g39290, LOC_Os02g50420, LOC_Os10g36510, LOC_Os08g03800, LOC_Os02g20830, LOC_Os09g28810, LOC_Os03g27850, LOC_Os01g66800, LOC_Os03g63670, LOC_Os04g50790, LOC_Os12g42010, LOC_Os09g26510, LOC_Os04g06780,
LOC_Os09g18540, LOC_Os05g38730, LOC_Os12g07350, LOC_Os10g40530, LOC_Os09g25480, LOC_Os08g27790, LOC_Os05g16030, LOC_Os04g27410, LOC_Os11g42420, LOC_Os03g34300, LOC_Os05g43060, LOC_Os07g32774, LOC_Os05g46210, LOC_Os07g47420, LOC_Os09g32440, LOC_Os05g24030, LOC_Os03g55280, LOC_Os02g14410, LOC_Os04g17120, LOC_Os03g58710, LOC_Os08g12840, LOC_Os03g02200, LOC_Os08g44040, LOC_Os07g43960, LOC_Os09g24640,
LOC_Os07g42080, LOC_Os03g59550, LOC_Os01g10350, LOC_Os03g03430, ChrSy.fgenesh.gene.48, LOC_Os09g37830, LOC_Os07g36830, LOC_Os03g26044, LOC_Os12g40470, LOC_Os01g19990, LOC_Os01g60920, LOC_Os01g73210, LOC_Os08g16470, LOC_Os11g09630, LOC_Os10g35470, LOC_Os12g11800, LOC_Os08g11330, LOC_Os03g19040, LOC_Os05g05690, LOC_Os03g55410, LOC_Os06g49710, LOC_Os07g06080, LOC_Os01g73080, LOC_Os10g28820, LOC_Os01g22570,
LOC_Os05g07250, LOC_Os03g58180, LOC_Os01g33980, LOC_Os07g38360, LOC_Os04g35910, LOC_Os04g06879, LOC_Os07g48320, LOC_Os08g30690, LOC_Os06g43820, LOC_Os03g03530, LOC_Os01g71100, LOC_Os08g31390, LOC_Os10g09684, LOC_Os05g07690, LOC_Os08g44270, LOC_Os03g23040, LOC_Os03g40780, LOC_Os02g09280, LOC_Os01g18490, LOC_Os12g10770, LOC_Os11g05450, LOC_Os12g11220, LOC_Os06g14090, LOC_Os12g41956, LOC_Os07g30800,
LOC_Os12g37230, LOC_Os07g12660, LOC_Os12g44120, LOC_Os07g45360, LOC_Os01g07170, LOC_Os04g52250, LOC_Os04g16850, LOC_Os03g59990, LOC_Os03g36050, LOC_Os01g74146, LOC_Os10g01520, LOC_Os06g16170, LOC_Os10g21810, LOC_Os03g17030, LOC_Os08g05950, LOC_Os10g10310, LOC_Os07g41370, LOC_Os08g44300, LOC_Os05g35430, LOC_Os07g26990, LOC_Os09g09960, LOC_Os12g25810, LOC_Os03g15230, LOC_Os08g01320, LOC_Os02g54160,
LOC_Os05g32940, LOC_Os08g38330, LOC_Os04g28170, LOC_Os04g23500, LOC_Os06g40960, LOC_Os09g17510, LOC_Os07g36190, LOC_Os01g54660, LOC_Os01g65720, LOC_Os10g22810, LOC_Os12g03170, LOC_Os01g29150, LOC_Os06g09630, LOC_Os07g10380, LOC_Os11g18890, LOC_Os07g09370, LOC_Os07g10640, LOC_Os08g43630, LOC_Os03g57030, LOC_Os02g06440, LOC_Os12g42120, LOC_Os05g39250, LOC_Os08g10649, LOC_Os02g50370, LOC_Os01g36570,
LOC_Os07g28540, LOC_Os02g02275, LOC_Os09g29270, LOC_Os02g39500, LOC_Os07g47670, LOC_Os07g35400, LOC_Os05g25440, LOC_Os04g52180, LOC_Os10g24860, LOC_Os02g53790, LOC_Os01g61110, LOC_Os07g08970, LOC_Os05g50150, LOC_Os07g28280, LOC_Os01g35830, LOC_Os06g06115, LOC_Os11g39220, LOC_Os12g01960, LOC_Os03g51700, LOC_Os02g33320, LOC_Os02g18270, LOC_Os10g20420, LOC_Os03g58920, LOC_Os12g24480, LOC_Os12g14840,
LOC_Os08g32990, LOC_Os02g40850, LOC_Os07g33290, LOC_Os10g12650, LOC_Os03g09150, LOC_Os07g04750, LOC_Os04g17190, LOC_Os04g32870, LOC_Os04g20930, LOC_Os03g26990, LOC_Os08g04270, LOC_Os11g19930, LOC_Os02g13180, LOC_Os01g56235, LOC_Os04g18430, LOC_Os04g24900, LOC_Os02g12330, LOC_Os02g53210, LOC_Os03g59560, LOC_Os07g09520, LOC_Os06g07878, LOC_Os03g28040, LOC_Os07g29210, LOC_Os01g24530, LOC_Os04g14840,
LOC_Os06g24620, LOC_Os02g16630, LOC_Os08g34760, LOC_Os06g16400, LOC_Os12g13320, LOC_Os06g43750, LOC_Os05g05300, LOC_Os06g12200, LOC_Os01g45540, LOC_Os04g30470, LOC_Os04g57804, LOC_Os09g32120, LOC_Os09g27460, LOC_Os05g27280, LOC_Os09g07390, LOC_Os06g41680, LOC_Os03g22410, LOC_Os02g50290, LOC_Os01g10320, LOC_Os04g09330, LOC_Os01g73450, LOC_Os04g59110, LOC_Os05g46950, LOC_Os10g06670, LOC_Os01g74190,
LOC_Os06g34090, LOC_Os05g39480, LOC_Os10g35060, LOC_Os03g29470, LOC_Os02g14890, LOC_Os08g26310, LOC_Os09g36540, LOC_Os06g23620, ChrUn.fgenesh.gene.86, LOC_Os03g52110, LOC_Os11g45590, LOC_Os08g04180, LOC_Os01g34470, LOC_Os09g36210, LOC_Os07g27710, LOC_Os01g61814, LOC_Os01g12920, LOC_Os05g03240, LOC_Os02g03575, LOC_Os01g51700, LOC_Os05g08030, LOC_Os08g38420, LOC_Os03g05320, LOC_Os01g61690, LOC_Os09g32570,
LOC_Os01g25700, LOC_Os05g39340, LOC_Os07g28820, LOC_Os01g67940, LOC_Os03g18220, LOC_Os05g35630, LOC_Os02g01700, LOC_Os05g16315, LOC_Os04g10210, LOC_Os12g20380, LOC_Os01g47550, LOC_Os11g04340, LOC_Os02g26890, LOC_Os03g50090, LOC_Os08g32410, LOC_Os09g23630, LOC_Os01g01730, LOC_Os05g43570, LOC_Os04g45610, LOC_Os03g63260, LOC_Os11g01210, LOC_Os02g36060, LOC_Os05g16810, LOC_Os09g35800, LOC_Os02g13790,
LOC_Os10g04750, LOC_Os02g38730, LOC_Os11g05990, LOC_Os06g03165, LOC_Os05g11920, LOC_Os01g01380, LOC_Os03g62570, LOC_Os02g27710, LOC_Os03g46052, LOC_Os02g08380, LOC_Os12g27550, LOC_Os06g02860, LOC_Os05g37480, LOC_Os03g45970, LOC_Os12g25968, LOC_Os08g03510, LOC_Os02g24100, LOC_Os05g02680, LOC_Os02g03700, LOC_Os08g31840, LOC_Os01g68760, LOC_Os12g12514, LOC_Os12g26260, LOC_Os03g20750, LOC_Os04g43700,
LOC_Os02g04860, LOC_Os01g64690, LOC_Os01g63460, LOC_Os02g19450, LOC_Os03g03750, LOC_Os06g17480, LOC_Os05g18670, LOC_Os03g11030, LOC_Os03g50380, LOC_Os01g17260, LOC_Os09g01610, LOC_Os03g20700, LOC_Os07g43540, LOC_Os06g05860, LOC_Os04g01290, LOC_Os09g21660, LOC_Os02g18190, LOC_Os02g08340, LOC_Os05g23940, LOC_Os02g48680, LOC_Os06g48190, LOC_Os06g10440, LOC_Os09g20310, LOC_Os10g29690, LOC_Os11g07090,
LOC_Os11g43170, LOC_Os02g13760, LOC_Os06g40609, LOC_Os12g05210, LOC_Os04g34030, LOC_Os01g05770, LOC_Os10g15020, LOC_Os03g61800, LOC_Os12g06940, LOC_Os10g23100, LOC_Os07g44700, LOC_Os11g44014, LOC_Os08g42110, LOC_Os11g34730, LOC_Os06g23370, LOC_Os03g60130, LOC_Os03g07660, LOC_Os09g28660, LOC_Os01g09880, LOC_Os01g45310, LOC_Os03g40040, LOC_Os11g10190, LOC_Os01g18680, LOC_Os10g04780, LOC_Os11g16360,
LOC_Os03g51930, LOC_Os04g34984, LOC_Os12g39910, LOC_Os07g01760, LOC_Os02g37870, LOC_Os01g34900, LOC_Os03g30320, LOC_Os09g07290, LOC_Os11g15220, LOC_Os01g18320, LOC_Os06g41040, LOC_Os02g12654, LOC_Os08g08320, LOC_Os01g57580, LOC_Os02g01410, LOC_Os10g01840, LOC_Os03g44210, LOC_Os12g03990, LOC_Os10g05520, LOC_Os07g46300, LOC_Os11g35940, LOC_Os08g04990, LOC_Os01g17279, LOC_Os08g17080, LOC_Os01g11770,
LOC_Os05g24150, LOC_Os01g34130, LOC_Os04g54820, LOC_Os02g54770, LOC_Os02g31922, LOC_Os03g38900, LOC_Os12g40460, LOC_Os05g39500, LOC_Os04g54190, LOC_Os11g33050, LOC_Os12g16640, LOC_Os04g13874, LOC_Os04g22970, LOC_Os07g40510, ChrUn.fgenesh.gene.87, LOC_Os04g17080, LOC_Os07g25980, LOC_Os04g50840, LOC_Os03g20590, LOC_Os01g72090, LOC_Os11g26160, LOC_Os11g12800, LOC_Os05g50590, LOC_Os04g53730, LOC_Os01g49290,
LOC_Os04g38230, LOC_Os01g54630, LOC_Os10g39110, LOC_Os04g22060, LOC_Os10g32100, LOC_Os02g32030, LOC_Os10g08879, LOC_Os07g24498, LOC_Os01g09830, LOC_Os10g33850, LOC_Os10g36430, LOC_Os01g05450, LOC_Os06g06670, LOC_Os09g23880, LOC_Os12g22790, LOC_Os07g25340, LOC_Os06g12120, LOC_Os01g72700, LOC_Os11g01100, LOC_Os07g48300, LOC_Os12g42340, LOC_Os11g42480, LOC_Os07g42994, LOC_Os07g11170, LOC_Os02g04380,
LOC_Os07g44740, LOC_Os02g08200, LOC_Os05g44800, LOC_Os05g44970, LOC_Os07g04300, LOC_Os03g06780, LOC_Os05g41000, LOC_Os06g34690, LOC_Os05g07610, LOC_Os11g40520, LOC_Os01g66120, LOC_Os02g12950, LOC_Os10g04880, LOC_Os12g01430, LOC_Os11g07500, LOC_Os06g13110, LOC_Os02g49830, LOC_Os11g14850, LOC_Os06g42330, LOC_Os01g11670, LOC_Os06g10330, LOC_Os07g05210, LOC_Os09g20820, LOC_Os08g26270, LOC_Os12g01700,
LOC_Os03g21980, LOC_Os03g08250, ChrSy.fgenesh.gene.71, LOC_Os07g43450, LOC_Os09g12500, LOC_Os01g08360, LOC_Os03g16880, PHR2, LOC_Os09g22280, LOC_Os01g06750, LOC_Os01g69890, LOC_Os06g08500, LOC_Os01g33900, LOC_Os03g07690, LOC_Os08g05280, LOC_Os10g08260, LOC_Os09g30160, LOC_Os10g18330, LOC_Os04g46980, LOC_Os01g27320, LOC_Os02g48850, LOC_Os02g53340, LOC_Os05g39400, LOC_Os08g34990, LOC_Os05g37320,
LOC_Os08g27100, LOC_Os01g14170, LOC_Os06g01890, LOC_Os02g56020, LOC_Os12g35310, LOC_Os11g37900, LOC_Os07g04230, LOC_Os11g07380, LOC_Os12g09630, LOC_Os06g48430, LOC_Os07g24880, LOC_Os01g49480, LOC_Os07g31360, LOC_Os03g58780, LOC_Os07g43080, LOC_Os06g30790, LOC_Os05g18540, LOC_Os03g12170, LOC_Os10g39800, LOC_Os01g43360, LOC_Os11g04830, LOC_Os05g42170, LOC_Os03g60390, LOC_Os02g33160, LOC_Os10g26550,
LOC_Os12g43900, LOC_Os03g43430, LOC_Os08g05540, LOC_Os12g09600, LOC_Os03g35420, LOC_Os05g33820, LOC_Os05g35080, LOC_Os02g19629, LOC_Os06g32270, LOC_Os04g27990, LOC_Os05g28020, LOC_Os06g34180, LOC_Os06g06270, LOC_Os07g08150, LOC_Os07g25380, LOC_Os07g47780, LOC_Os05g28830, LOC_Os09g14820, LOC_Os05g36940, LOC_Os05g46550, LOC_Os01g62640, LOC_Os01g59240, LOC_Os12g07980, LOC_Os08g38670, LOC_Os09g10620,
LOC_Os03g42760, LOC_Os03g52570, LOC_Os06g23030, LOC_Os01g24260, LOC_Os04g52290, LOC_Os01g16340, LOC_Os01g66870, LOC_Os12g28820, LOC_Os03g45194, LOC_Os09g38400, LOC_Os06g05140, LOC_Os12g13730, LOC_Os07g04200, LOC_Os11g40450, LOC_Os01g14000, LOC_Os01g20720, LOC_Os01g24350, LOC_Os04g05880, LOC_Os09g25570, LOC_Os06g34340, LOC_Os10g27300, LOC_Os11g08950, LOC_Os06g47560, LOC_Os02g05720, LOC_Os06g09960,
LOC_Os10g34220, LOC_Os12g29240, LOC_Os08g15600, LOC_Os12g06560, LOC_Os01g60430, LOC_Os08g26460, LOC_Os11g12250, LOC_Os04g44760, LOC_Os06g50610, LOC_Os01g35590, LOC_Os11g32610, LOC_Os04g37520, LOC_Os06g22200, LOC_Os03g43900, LOC_Os07g39130, LOC_Os03g24300, LOC_Os04g52164, LOC_Os06g40680, LOC_Os03g57980, LOC_Os01g52670, LOC_Os01g35560, LOC_Os06g39830, LOC_Os04g08110, LOC_Os12g05760, LOC_Os12g31690,
LOC_Os06g35490, LOC_Os08g28740, LOC_Os04g42270, LOC_Os02g37820, LOC_Os04g34480, LOC_Os12g26444, LOC_Os09g23690, LOC_Os02g02330, LOC_Os06g28870, LOC_Os01g51430, LOC_Os11g39110, LOC_Os02g12170, LOC_Os03g40540, LOC_Os08g14510, LOC_Os06g22390, LOC_Os08g11270, LOC_Os02g22540, LOC_Os12g29560, LOC_Os01g33450, LOC_Os01g09260, LOC_Os10g29840, LOC_Os11g14390, LOC_Os04g25880, LOC_Os05g13830, LOC_Os01g66200,
LOC_Os04g56040, LOC_Os04g15600, LOC_Os01g42550, LOC_Os07g38670, LOC_Os03g19350, LOC_Os02g43519, LOC_Os07g42450, LOC_Os05g38870, LOC_Os06g11790, LOC_Os01g03020, LOC_Os02g18300, LOC_Os11g16590, LOC_Os06g07120, LOC_Os06g05950, LOC_Os11g07124, LOC_Os05g02410, LOC_Os02g40630, LOC_Os02g03000, LOC_Os02g15770, LOC_Os03g26030, LOC_Os06g30760, LOC_Os06g05740, LOC_Os04g06860, LOC_Os01g09430, LOC_Os03g33200,
LOC_Os07g13780, LOC_Os07g29430, LOC_Os05g05580, LOC_Os11g02480, LOC_Os11g44430, LOC_Os03g57950, LOC_Os01g26930, LOC_Os03g10180, LOC_Os11g08240, LOC_Os06g41820, LOC_Os11g33440, LOC_Os08g27676, LOC_Os07g40670, LOC_Os09g06634, LOC_Os02g10280, LOC_Os06g02160, LOC_Os06g22400, LOC_Os08g44210, LOC_Os12g30350, LOC_Os05g41400, LOC_Os01g67450, LOC_Os03g02580, LOC_Os05g27370, LOC_Os12g22620, LOC_Os11g25980,
LOC_Os08g25770, LOC_Os04g37619, LOC_Os07g23210, LOC_Os03g10700, LOC_Os02g39410, LOC_Os11g32040, LOC_Os01g16640, LOC_Os01g21510, LOC_Os02g13900, LOC_Os01g09020, LOC_Os12g39940, LOC_Os02g32070, LOC_Os03g22780, LOC_Os07g10170, LOC_Os12g13824, LOC_Os03g50540, LOC_Os07g17950, LOC_Os10g04370, LOC_Os03g04910, LOC_Os01g07870, LOC_Os06g43970, LOC_Os08g28030, LOC_Os04g32180, LOC_Os02g43950, LOC_Os05g07070,
LOC_Os11g04740, LOC_Os03g24170, LOC_Os04g50090, LOC_Os02g48270, LOC_Os12g01480, LOC_Os08g24150, LOC_Os05g11340, LOC_Os04g49050, LOC_Os06g47210, LOC_Os05g26870, LOC_Os12g16790, LOC_Os01g67980, LOC_Os06g08800, LOC_Os03g37984, LOC_Os12g31420, LOC_Os04g07850, LOC_Os06g09000, LOC_Os10g36190, LOC_Os09g08640, LOC_Os04g28805, LOC_Os03g48830, LOC_Os08g38000, LOC_Os08g03180, LOC_Os02g47730, LOC_Os08g35948,
LOC_Os12g25530, LOC_Os06g03010, LOC_Os07g45320, LOC_Os11g10230, LOC_Os09g15830, LOC_Os07g08390, LOC_Os03g50780, LOC_Os06g06180, LOC_Os03g55450, LOC_Os09g39260, LOC_Os04g30150, LOC_Os08g04160, LOC_Os11g06190, LOC_Os02g16080, LOC_Os02g14860, LOC_Os10g08011, LOC_Os01g34190, LOC_Os04g48350, LOC_Os06g14030, LOC_Os11g12310, LOC_Os09g29630, LOC_Os08g13820, LOC_Os06g22660, LOC_Os08g41590, LOC_Os06g36830,
LOC_Os06g12110, LOC_Os07g43360, LOC_Os05g43400, LOC_Os06g31470, LOC_Os05g50650, LOC_Os04g48720, LOC_Os05g46260, LOC_Os01g43020, LOC_Os02g50040, LOC_Os04g17310, LOC_Os12g33790, LOC_Os02g01610, LOC_Os06g10450, LOC_Os08g25760, LOC_Os02g57570, LOC_Os07g43500, LOC_Os11g43630, LOC_Os10g25160, LOC_Os11g02940, LOC_Os06g43560, LOC_Os04g52700, LOC_Os07g30990, LOC_Os08g44190, LOC_Os01g01910, LOC_Os07g05690,
LOC_Os01g48446, LOC_Os02g26850, LOC_Os06g47890, LOC_Os04g25410, LOC_Os04g41189, LOC_Os03g07930, LOC_Os07g35680, LOC_Os09g11580, LOC_Os01g03989, LOC_Os11g28860, LOC_Os03g63390, LOC_Os11g35350, LOC_Os03g06960, LOC_Os12g13780, LOC_Os02g06860, LOC_Os05g22920, LOC_Os04g09520, LOC_Os08g31970, LOC_Os04g27530, LOC_Os06g39100, LOC_Os03g62760, LOC_Os11g28220, LOC_Os03g37360, LOC_Os12g31840, LOC_Os07g08430,
LOC_Os07g16350, LOC_Os02g13990, LOC_Os07g36890, LOC_Os07g25580, LOC_Os06g46960, LOC_Os01g35860, LOC_Os03g57050, LOC_Os02g15800, LOC_Os12g08710, LOC_Os11g35430, LOC_Os07g46630, LOC_Os12g06110, LOC_Os08g02680, LOC_Os04g34890, LOC_Os03g22740, LOC_Os12g32240, LOC_Os08g40670, LOC_Os03g30080, LOC_Os11g16470, LOC_Os04g47640, LOC_Os02g06580, LOC_Os06g17490, LOC_Os01g06350, LOC_Os10g21380, LOC_Os03g56460,
LOC_Os01g70020, LOC_Os01g05820, LOC_Os12g14860, LOC_Os04g53660, LOC_Os07g17910, LOC_Os01g46900, LOC_Os01g09290, LOC_Os06g28290, LOC_Os10g27260, LOC_Os03g51060, LOC_Os09g38680, LOC_Os03g37920, LOC_Os05g05610, LOC_Os01g22880, LOC_Os10g04030, LOC_Os04g09730, LOC_Os08g41000, LOC_Os05g31460, LOC_Os03g58280, LOC_Os01g69279, LOC_Os06g14770, LOC_Os02g43830, LOC_Os03g14590, LOC_Os04g42990, LOC_Os03g07330,
LOC_Os11g06000, LOC_Os01g01900, LOC_Os07g40140, LOC_Os02g54820, LOC_Os11g14940, LOC_Os05g18940, LOC_Os01g44370, LOC_Os07g41120, LOC_Os06g08760, LOC_Os06g14440, LOC_Os12g36370, LOC_Os01g55130, LOC_Os03g25190, LOC_Os08g06885, LOC_Os12g35870, LOC_Os01g42020, LOC_Os09g04370, LOC_Os05g48350, LOC_Os01g46300, LOC_Os09g26110, LOC_Os02g46090, LOC_Os04g55780, LOC_Os05g31160, LOC_Os04g58870, LOC_Os02g19220,
LOC_Os09g08760, LOC_Os07g48850, LOC_Os11g01910, LOC_Os04g30740, LOC_Os01g41400, LOC_Os11g38070, LOC_Os06g36160, LOC_Os07g11070, LOC_Os04g12000, LOC_Os09g08550, LOC_Os01g67314, LOC_Os03g39850, LOC_Os07g15350, LOC_Os01g54770, LOC_Os04g38274, LOC_Os11g18880, LOC_Os04g45990, LOC_Os05g11090, LOC_Os12g39320, LOC_Os11g44550, LOC_Os03g26784, LOC_Os05g06770, LOC_Os01g64130, LOC_Os04g49060, LOC_Os02g32920,
LOC_Os05g02690, LOC_Os08g14550, LOC_Os09g20420, LOC_Os11g37740, LOC_Os01g05010, LOC_Os11g34450, LOC_Os06g12660, LOC_Os03g37250, LOC_Os01g24620, LOC_Os03g02050, LOC_Os08g42890, LOC_Os12g10650, LOC_Os06g22140, LOC_Os07g20750, LOC_Os04g53700, LOC_Os02g40410, LOC_Os02g32430, LOC_Os10g01820, LOC_Os02g06870, LOC_Os05g51110, LOC_Os08g02354, LOC_Os02g20729, LOC_Os06g40720, LOC_Os05g34630, LOC_Os06g03676,
LOC_Os03g58690, LOC_Os07g23860, LOC_Os04g34550, LOC_Os01g40670, LOC_Os03g14258, LOC_Os07g43120, LOC_Os04g35130, LOC_Os06g50706, LOC_Os03g52620, LOC_Os05g31690, LOC_Os05g48670, LOC_Os03g21490, LOC_Os11g43450, LOC_Os02g13650, LOC_Os06g44210, LOC_Os06g34440, LOC_Os03g60080, LOC_Os01g59440, LOC_Os07g26890, LOC_Os06g19460, LOC_Os06g34640, LOC_Os05g11380, LOC_Os07g46720, LOC_Os07g29630, LOC_Os02g47590,
LOC_Os05g05440, LOC_Os06g05570, LOC_Os07g46770, LOC_Os01g04250, LOC_Os11g24640, LOC_Os04g14180, LOC_Os04g57490, LOC_Os03g05220, LOC_Os10g38000, LOC_Os11g45270, LOC_Os08g39480, LOC_Os05g48540, LOC_Os01g56090, LOC_Os07g32900, LOC_Os04g08470, LOC_Os04g04120, LOC_Os04g41050, LOC_Os11g04060, LOC_Os03g31010, LOC_Os06g45040, LOC_Os06g14390, LOC_Os05g16440, LOC_Os11g37360, LOC_Os11g13720, LOC_Os01g06290,
LOC_Os02g42430, LOC_Os06g32850, LOC_Os09g37890, LOC_Os12g43510, LOC_Os09g07560, LOC_Os08g40610, LOC_Os05g02130, LOC_Os04g11070, LOC_Os05g05050, LOC_Os01g49970, LOC_Os12g37210, LOC_Os01g66180, LOC_Os03g45744, LOC_Os02g47930, LOC_Os06g09930, LOC_Os11g17490, LOC_Os06g33470, LOC_Os06g38170, LOC_Os09g01410, LOC_Os06g42770, LOC_Os10g41770, LOC_Os11g35300, LOC_Os06g04195, LOC_Os10g36260, LOC_Os07g28350,
LOC_Os02g40420, LOC_Os02g44599, LOC_Os05g04650, LOC_Os04g22040, LOC_Os09g17120, LOC_Os10g28590, LOC_Os03g53240, LOC_Os08g43730, LOC_Os12g31130, LOC_Os10g34660, LOC_Os02g05020, LOC_Os02g54410, LOC_Os01g63950, LOC_Os07g49150, LOC_Os06g01960, LOC_Os11g36210, LOC_Os03g22320, LOC_Os05g45650, LOC_Os06g31170, LOC_Os11g07600, LOC_Os03g13030, LOC_Os04g52740, LOC_Os10g25940, LOC_Os11g05440, LOC_Os06g11120,
LOC_Os12g01810, LOC_Os03g55810, LOC_Os10g37090, LOC_Os04g11940, LOC_Os10g24600, LOC_Os12g34850, LOC_Os04g27740, LOC_Os01g70820, LOC_Os08g19170, LOC_Os05g31580, LOC_Os02g39220, LOC_Os01g26400, LOC_Os09g14110, LOC_Os12g38100, LOC_Os02g27600, LOC_Os01g13870, LOC_Os04g05780, LOC_Os05g37860, LOC_Os09g25590, LOC_Os03g44180, LOC_Os05g22980, LOC_Os05g07632, LOC_Os03g63860, LOC_Os02g02850, LOC_Os03g56620,
LOC_Os09g15720, LOC_Os05g11040, LOC_Os05g50640, LOC_Os11g04070, LOC_Os07g37280, LOC_Os09g12000, LOC_Os06g04450, LOC_Os05g42040, LOC_Os02g12420, LOC_Os10g32950, LOC_Os06g02480, LOC_Os05g39590, LOC_Os02g36560, LOC_Os05g11460, LOC_Os12g43830, LOC_Os03g13660, LOC_Os01g40720, LOC_Os01g69190, LOC_Os09g20410, LOC_Os05g45420, LOC_Os02g55380, PP2C68, LOC_Os07g04500, LOC_Os11g19470, LOC_Os08g34290,
LOC_Os05g14034, LOC_Os10g05120, LOC_Os11g31680, LOC_Os04g34850, LOC_Os01g17450, LOC_Os12g41610, LOC_Os09g04480, LOC_Os05g06120, LOC_Os07g41220, LOC_Os04g24030, LOC_Os11g11350, LOC_Os11g11340, LOC_Os04g59300, LOC_Os07g13510, LOC_Os04g27200, LOC_Os09g35830, LOC_Os05g44290, LOC_Os11g40740, LOC_Os01g48650, LOC_Os12g20270, LOC_Os02g56080, LOC_Os08g22400, LOC_Os02g55940, LOC_Os02g50500, LOC_Os03g26940,
LOC_Os10g34560, LOC_Os04g42220, LOC_Os01g36390, LOC_Os06g13600, LOC_Os01g44250, LOC_Os01g35310, LOC_Os08g22006, LOC_Os08g16110, LOC_Os10g24970, LOC_Os07g28910, LOC_Os11g30930, LOC_Os12g43570, LOC_Os03g61600, LOC_Os04g22760, LOC_Os01g06140, LOC_Os12g40260, LOC_Os06g13190, LOC_Os01g48590, LOC_Os09g06760, LOC_Os12g08220, LOC_Os11g02090, LOC_Os06g21470, LOC_Os02g50300, LOC_Os03g21540, LOC_Os07g44820,
LOC_Os02g49326, LOC_Os03g11380, LOC_Os02g06770, LOC_Os02g01850, LOC_Os08g17650, LOC_Os02g47060, LOC_Os08g29320, LOC_Os06g47610, LOC_Os03g33074, LOC_Os09g19136, LOC_Os03g22120, LOC_Os06g46560, LOC_Os09g13760, LOC_Os03g41100, LOC_Os06g19110, LOC_Os06g13380, LOC_Os01g49010, LOC_Os07g29440, LOC_Os02g36080, LOC_Os05g46220, LOC_Os02g05120, LOC_Os10g05220, LOC_Os09g35690, LOC_Os02g54860, LOC_Os09g25050,
LOC_Os01g45390, LOC_Os04g10730, LOC_Os01g06390, LOC_Os01g41250, LOC_Os11g03720, LOC_Os12g10700, LOC_Os01g64090, LOC_Os10g36860, LOC_Os05g46280, LOC_Os01g54860, LOC_Os10g19100, LOC_Os04g25820, LOC_Os06g50880, LOC_Os05g29810, LOC_Os04g23510, LOC_Os01g70180, LOC_Os08g07590, LOC_Os08g36800, LOC_Os11g07550, LOC_Os12g33320, LOC_Os03g10780, LOC_Os05g08414, LOC_Os07g11000, LOC_Os02g31090, LOC_Os11g32280,
LOC_Os12g11040, LOC_Os04g21060, LOC_Os01g56590, LOC_Os11g43910, LOC_Os07g29910, LOC_Os05g51430, LOC_Os07g43900, LOC_Os01g36320, LOC_Os04g05020, LOC_Os04g19090, LOC_Os02g20844, LOC_Os09g36890, LOC_Os07g07140, LOC_Os11g16540, LOC_Os02g10794, LOC_Os09g35000, LOC_Os06g45184, LOC_Os06g07350, LOC_Os05g05840, LOC_Os07g39730, LOC_Os09g37080, LOC_Os10g26980, LOC_Os04g02470, LOC_Os04g49394, LOC_Os12g40774,
LOC_Os03g35710, LOC_Os11g36930, LOC_Os09g15000, LOC_Os08g22036, LOC_Os08g27150, LOC_Os06g04210, LOC_Os06g33510, LOC_Os04g24970, LOC_Os11g38030, LOC_Os03g12330, LOC_Os12g01880, LOC_Os02g37030, LOC_Os04g51800, LOC_Os05g28140, LOC_Os03g10170, LOC_Os06g22070, LOC_Os03g34160, LOC_Os10g40290, LOC_Os02g03170, LOC_Os09g20970, LOC_Os07g15650, LOC_Os07g36250, LOC_Os12g26480, LOC_Os03g54980, LOC_Os06g20680,
LOC_Os11g36480, LOC_Os01g08814, LOC_Os04g47200, LOC_Os11g17480, LOC_Os05g30810, LOC_Os04g05580, LOC_Os05g43810, LOC_Os08g10250, LOC_Os11g36070, LOC_Os03g46870, LOC_Os07g46100, LOC_Os03g43570, LOC_Os02g04750, LOC_Os02g48670, LOC_Os02g43310, LOC_Os09g39390, LOC_Os09g08840, LOC_Os03g39550, LOC_Os06g18980, LOC_Os03g59754, LOC_Os02g46710, LOC_Os11g14980, LOC_Os06g23684, LOC_Os11g03320, LOC_Os07g19110,
LOC_Os03g54750, LOC_Os03g58240, LOC_Os04g47520, LOC_Os01g21700, LOC_Os01g74530, LOC_Os02g06460, LOC_Os11g38870, LOC_Os01g23180, LOC_Os08g23220, LOC_Os12g37710, LOC_Os02g09100, LOC_Os05g51920, LOC_Os04g40110, LOC_Os07g37240, LOC_Os03g18250, LOC_Os02g44950, LOC_Os08g03460, LOC_Os09g18400, LOC_Os02g52080, LOC_Os08g43210, LOC_Os11g43530, LOC_Os12g18770, LOC_Os07g28940, LOC_Os01g10880, LOC_Os01g34940,
LOC_Os01g59310, LOC_Os08g22980, LOC_Os11g40030, LOC_Os01g08620, LOC_Os03g13325, LOC_Os07g45170, LOC_Os01g73110, LOC_Os01g53810, LOC_Os02g47610, LOC_Os02g39370, LOC_Os02g12860, LOC_Os04g58310, LOC_Os09g32940, LOC_Os01g19400, LOC_Os10g06690, LOC_Os02g02100, LOC_Os04g50990, LOC_Os05g36150, LOC_Os03g13120, LOC_Os10g29020, LOC_Os09g17270, LOC_Os12g11070, LOC_Os02g56750, LOC_Os07g41950, LOC_Os06g36700,
LOC_Os11g07900, LOC_Os01g64120, LOC_Os01g18140, LOC_Os07g27780, LOC_Os01g64300, LOC_Os09g20600, LOC_Os06g08080, LOC_Os07g05740, LOC_Os05g06110, LOC_Os06g36650, LOC_Os11g33134, LOC_Os12g43140, LOC_Os10g11970, LOC_Os10g06970, LOC_Os04g23000, LOC_Os10g29514, LOC_Os09g28850, LOC_Os01g34040, LOC_Os07g36450, LOC_Os05g04680, LOC_Os04g55270, LOC_Os12g35390, LOC_Os04g26540, LOC_Os12g20144, LOC_Os05g03400,
LOC_Os10g36710, LOC_Os06g49100, LOC_Os06g42810, LOC_Os03g52020, LOC_Os05g12490, LOC_Os07g37210, LOC_Os01g05830, LOC_Os10g37400, LOC_Os06g07474, LOC_Os04g11480, LOC_Os02g09560, LOC_Os12g41260, LOC_Os03g11040, LOC_Os01g73880, LOC_Os11g26910, LOC_Os12g05640, LOC_Os06g34880, LOC_Os12g06300, LOC_Os11g10000, LOC_Os08g07090, LOC_Os12g38730, LOC_Os03g53730, LOC_Os08g33140, LOC_Os10g24310, LOC_Os10g33570,
LOC_Os11g41160, LOC_Os05g11220, LOC_Os07g03190, LOC_Os01g55880, LOC_Os09g04500, LOC_Os05g00998, LOC_Os04g53670, LOC_Os08g37904, LOC_Os05g10810, LOC_Os01g60670, LOC_Os06g49350, LOC_Os02g22440, LOC_Os10g09800, LOC_Os09g36230, LOC_Os12g43680, LOC_Os08g18960, LOC_Os07g13660, LOC_Os03g17340, LOC_Os03g05130, LOC_Os11g43610, LOC_Os04g41490, LOC_Os09g07960, LOC_Os06g40040, LOC_Os12g09080, LOC_Os11g17290,
LOC_Os01g12500, LOC_Os05g05810, LOC_Os03g15120, LOC_Os07g35550, LOC_Os03g22700, LOC_Os05g31680, LOC_Os04g42930, LOC_Os01g59340, LOC_Os07g02440, LOC_Os06g16620, LOC_Os05g26150, LOC_Os07g40920, LOC_Os08g03430, LOC_Os01g28540, LOC_Os09g39820, LOC_Os05g10590, LOC_Os01g43500, LOC_Os11g46110, LOC_Os01g45130, LOC_Os03g11220, LOC_Os08g22284, LOC_Os10g03540, LOC_Os01g22039, LOC_Os08g12350, LOC_Os06g40570,
LOC_Os10g05890, LOC_Os03g63920, LOC_Os04g18930, LOC_Os01g62945, LOC_Os04g02754, LOC_Os11g05590, LOC_Os07g44190, LOC_Os04g29950, LOC_Os07g07170, LOC_Os04g18570, LOC_Os03g07370, LOC_Os12g11060, LOC_Os07g03080, LOC_Os10g24070, LOC_Os06g19690, LOC_Os09g04590, LOC_Os04g02890, LOC_Os11g02020, LOC_Os05g18950, LOC_Os07g45510, LOC_Os03g17450, LOC_Os03g47820, LOC_Os01g47020, LOC_Os08g03780, LOC_Os07g48610,
LOC_Os08g34680, LOC_Os04g02100, LOC_Os08g04760, LOC_Os02g13190, LOC_Os09g14260, LOC_Os09g29090, LOC_Os12g25790, LOC_Os11g41550, LOC_Os10g11520, LOC_Os01g04600, LOC_Os02g42330, LOC_Os05g34810, LOC_Os01g36460, LOC_Os01g57280, LOC_Os01g38960, LOC_Os02g46800, LOC_Os06g04840, LOC_Os04g59494, LOC_Os01g04020, LOC_Os06g11180, LOC_Os08g25970, LOC_Os06g20140, ChrUn.fgenesh.gene.53, LOC_Os04g18920, LOC_Os04g23200,
LOC_Os06g48235, LOC_Os09g20960, LOC_Os01g69990, LOC_Os02g50540, LOC_Os08g05330, LOC_Os06g37630, LOC_Os06g30440, LOC_Os01g28894, LOC_Os02g56130, LOC_Os10g15240, ChrSy.fgenesh.gene.30, LOC_Os02g16990, LOC_Os09g31300, LOC_Os04g04660, LOC_Os03g49560, LOC_Os10g42210, LOC_Os11g07130, LOC_Os03g29350, LOC_Os02g45580, LOC_Os03g40090, LOC_Os07g28990, LOC_Os02g31830, LOC_Os11g39640, LOC_Os01g36690, LOC_Os12g39950,
LOC_Os05g37110, LOC_Os04g28074, LOC_Os11g06230, LOC_Os08g36270, LOC_Os07g43600, LOC_Os04g35930, LOC_Os04g01490, LOC_Os12g18010, LOC_Os04g51809, LOC_Os01g54990, LOC_Os05g02030, LOC_Os07g05160, LOC_Os08g02850, LOC_Os06g17050, LOC_Os04g28360, LOC_Os01g10630, ChrSy.fgenesh.gene.55, LOC_Os07g19140, LOC_Os01g41060, LOC_Os02g08018, LOC_Os12g19570, LOC_Os01g66340, LOC_Os05g09130, LOC_Os07g40800, LOC_Os05g04960,
LOC_Os12g01570, LOC_Os01g14750, LOC_Os12g06870, LOC_Os07g27650, LOC_Os10g40324, LOC_Os09g01620, LOC_Os11g08420, LOC_Os03g47380, LOC_Os12g09280, LOC_Os06g47880, LOC_Os10g23300, LOC_Os12g22760, LOC_Os10g34200, LOC_Os01g34010, LOC_Os01g74500, LOC_Os06g13890, LOC_Os02g10360, LOC_Os09g26650, LOC_Os07g10290, LOC_Os07g12910, LOC_Os05g14030, LOC_Os02g38910, LOC_Os08g24680, LOC_Os04g07010, LOC_Os02g19430,
LOC_Os03g04030, LOC_Os01g49870, LOC_Os04g22210, LOC_Os01g42660, LOC_Os02g42580, LOC_Os12g13680, LOC_Os03g17220, LOC_Os01g23820, LOC_Os03g28370, LOC_Os02g48390, LOC_Os02g07340, LOC_Os06g37830, LOC_Os03g13370, LOC_Os02g08120, LOC_Os07g02070, LOC_Os10g09590, LOC_Os11g25470, LOC_Os04g42280, LOC_Os05g16130, LOC_Os08g22560, WRKY51, LOC_Os12g39870, LOC_Os01g12880, LOC_Os08g14480, LOC_Os01g34410,
LOC_Os06g40809, LOC_Os04g21120, LOC_Os11g38830, LOC_Os10g27174, LOC_Os05g32850, LOC_Os02g07330, LOC_Os07g30750, LOC_Os01g07350, LOC_Os08g17110, LOC_Os04g21430, LOC_Os02g13320, LOC_Os02g28930, LOC_Os11g04650, LOC_Os01g63530, LOC_Os11g42860, LOC_Os07g02240, LOC_Os09g04450, LOC_Os06g11830, LOC_Os07g19080, LOC_Os06g13010, LOC_Os03g27290, LOC_Os12g32970, LOC_Os11g05050, LOC_Os06g44700, LOC_Os09g27570,
LOC_Os12g10500, LOC_Os06g33160, LOC_Os09g19830, LOC_Os06g18150, LOC_Os04g40010, LOC_Os12g11440, LOC_Os04g35250, LOC_Os03g28190, LOC_Os07g47300, LOC_Os08g24210, LOC_Os10g35110, LOC_Os11g28740, LOC_Os01g25530, LOC_Os12g27020, LOC_Os06g04920, LOC_Os11g26150, LOC_Os06g41800, LOC_Os04g54980, LOC_Os07g03060, LOC_Os10g15000, LOC_Os05g26580, LOC_Os07g27470, LOC_Os02g03620, LOC_Os08g24920, LOC_Os08g25040,
LOC_Os07g06560, LOC_Os02g44450, LOC_Os08g31210, LOC_Os04g08060, LOC_Os01g57082, LOC_Os05g28450, LOC_Os07g42570, LOC_Os01g15920, LOC_Os06g21190, LOC_Os04g35500, LOC_Os12g30700, LOC_Os02g06970, LOC_Os11g41540, LOC_Os01g59630, LOC_Os02g12510, LOC_Os03g58204, LOC_Os09g07440, LOC_Os09g20350, LOC_Os05g34640, LOC_Os07g38750, LOC_Os08g16150, LOC_Os01g68000, LOC_Os07g40100, LOC_Os09g36760, LOC_Os04g58790,
LOC_Os10g09090, LOC_Os03g17230, LOC_Os11g39600, LOC_Os03g12790, LOC_Os03g06820, LOC_Os02g49570, LOC_Os06g45250, LOC_Os12g13810, LOC_Os10g40030, LOC_Os12g18490, LOC_Os04g27330, LOC_Os09g11710, LOC_Os03g48080, LOC_Os11g41590, LOC_Os07g23440, LOC_Os12g32020, LOC_Os02g17180, LOC_Os04g06440, LOC_Os07g03260, LOC_Os02g06240, LOC_Os06g12410, LOC_Os03g22360, LOC_Os04g33800, LOC_Os11g01074, LOC_Os03g62850
